Organism: Ruegeria faecimaris. Proteins placed by automatic annotation (unreviewed entries).

Sub-pathway: acetyl-CoA from acetate
Step 1 of 2: acetate kinase (EC 2.7.2.1). Genes: ackA (SAMN06265380_10370, A0A521CKK7)
  acetate + ATP = acetyl phosphate + ADP [RHEA:11352]

Pathway: acetyl-CoA biosynthesis (metabolic intermediate biosynthesis) in Ruegeria faecimaris.
